A KEGG organism pathway
Organism: Salipiger sp. CCB-MM3 (Prokaryotes > Bacteria > Alphaproteobacteria > Salipiger)
Genes are placed on KEGG's reference pathway by orthology. The organism may not use every step.

## Reaction sequence 1
(1) L-Aspartate => Iminoaspartate. L-Aspartate + Oxygen <=> Iminoaspartate + Hydrogen peroxide (R00481, EC 1.4.3.16). Catalysed by L-aspartate oxidase: AYJ57_23395.
(2) Iminoaspartate => Quinolinate. Quinolinate + 2 H2O + Orthophosphate <=> Iminoaspartate + Glycerone phosphate (R04292, EC 2.5.1.72). Catalysed by quinolinate synthase: AYJ57_23390.
(3) Quinolinate => Nicotinate D-ribonucleotide. Nicotinate D-ribonucleotide + Diphosphate + CO2 <=> Quinolinate + 5-Phospho-alpha-D-ribose 1-diphosphate (R03348, EC 2.4.2.19). Catalysed by nicotinate-nucleotide pyrophosphorylase (carboxylating): AYJ57_23400.
(4) Nicotinate D-ribonucleotide <=> Deamino-NAD+. ATP + Nicotinate D-ribonucleotide <=> Diphosphate + Deamino-NAD+ (R03005, EC 2.7.7.18). Catalysed by nicotinate-nucleotide adenylyltransferase: AYJ57_10240.
(5) Deamino-NAD+ => NAD+. ATP + Deamino-NAD+ + Ammonia <=> AMP + Diphosphate + NAD+ (R00189, EC 6.3.1.5). Catalysed by NAD+ synthase: AYJ57_08260, AYJ57_20595.

## Further reactions
  Maleamate => Maleic acid. Maleic acid + Ammonia <=> Maleamate + H2O (R03540, EC 3.5.1.107). Catalysed by maleamate amidohydrolase: AYJ57_10105, AYJ57_04940.
  Maleic acid <=> Fumarate (R01087, EC 5.2.1.1). Catalysed by maleate isomerase: AYJ57_01660, AYJ57_24125.
  Succinate semialdehyde => Succinate. Succinate semialdehyde + NAD+ + H2O <=> Succinate + NADH + H+ (R00713, EC 1.2.1.16). Catalysed by succinate-semialdehyde dehydrogenase / glutarate-semialdehyde dehydrogenase: gabD (AYJ57_07130), gabD (AYJ57_24875), AYJ57_24530.
  Succinate semialdehyde => Succinate. Succinate semialdehyde + NADP+ + H2O <=> Succinate + NADPH + H+ (R00714, EC 1.2.1.16, 1.2.1.79). Catalysed by succinate-semialdehyde dehydrogenase / glutarate-semialdehyde dehydrogenase: gabD, AYJ57_24530.
  Nicotinate D-ribonucleotide <=> Nicotinate. Nicotinate D-ribonucleotide + Diphosphate + ADP + Orthophosphate <=> Nicotinate + 5-Phospho-alpha-D-ribose 1-diphosphate + ATP + H2O + H+ (R01724, EC 6.3.4.21). Catalysed by nicotinate phosphoribosyltransferase: AYJ57_08110, AYJ57_20590.
  Nicotinate D-ribonucleotide => Nicotinate D-ribonucleoside. Nicotinate D-ribonucleotide + H2O <=> Nicotinate D-ribonucleoside + Orthophosphate (R03346, EC 3.1.3.5). Catalysed by 5'/3'-nucleotidase: AYJ57_11925; 5'-nucleotidase / UDP-sugar diphosphatase: AYJ57_10325.
  Nicotinate D-ribonucleoside <=> Nicotinate. Nicotinate D-ribonucleoside + Orthophosphate <=> Nicotinate + alpha-D-Ribose 1-phosphate + H+ (R02295, EC 2.4.2.1). Catalysed by purine-nucleoside phosphorylase: AYJ57_04490.
  Deamino-NAD+ => Nicotinate D-ribonucleotide. Deamino-NAD+ + H2O <=> AMP + Nicotinate D-ribonucleotide (R03004, EC 3.6.1.22, 3.6.1.9). Catalysed by NAD+ diphosphatase: AYJ57_14725; nucleoside triphosphate diphosphatase: AYJ57_03135.
  Nicotinamide => Nicotinate. Nicotinamide + H2O <=> Nicotinate + Ammonia (R01268, EC 3.5.1.19). Catalysed by nicotinamidase/pyrazinamidase: AYJ57_08115, AYJ57_20580.
  NAD+ => Nicotinamide D-ribonucleotide. NAD+ + H2O <=> AMP + Nicotinamide D-ribonucleotide (R00103, EC 3.6.1.22, 3.6.1.9). Catalysed by NAD+ diphosphatase: AYJ57_14725; nucleoside triphosphate diphosphatase: AYJ57_03135.
  Nicotinamide D-ribonucleotide <=> NAD+. ATP + Nicotinamide D-ribonucleotide <=> Diphosphate + NAD+ (R00137, EC 2.7.7.18). Catalysed by nicotinate-nucleotide adenylyltransferase: AYJ57_10240.
  NAD+ => NADP+. ATP + NAD+ <=> ADP + NADP+ (R00104, EC 2.7.1.23). Catalysed by NAD+ kinase: AYJ57_16465.
  NAD+ => Nicotinamide. NAD+ + Histone N6-acetyl-L-lysine + H2O <=> Nicotinamide + Histone-L-lysine + O-Acetyl-ADP-ribose + H+ (R10633, EC 2.3.1.286). Catalysed by NAD-dependent protein deacetylase/lipoamidase: AYJ57_15520.
  NAD+ => Nicotinamide. NAD+ + Protein N6-acetyl-L-lysine + H2O <=> Nicotinamide + Protein lysine + O-Acetyl-ADP-ribose + H+ (R10634, EC 2.3.1.286). Catalysed by NAD-dependent protein deacetylase/lipoamidase: AYJ57_15520.
  NAD+ <=> NADP+. NADPH + NAD+ + H+ <=> NADP+ + NADH + H+ (R13176, EC 7.1.1.1). Catalysed by proton-translocating NAD(P)+ transhydrogenase subunit alpha: AYJ57_01715; proton-translocating NAD(P)+ transhydrogenase subunit beta: pntB (AYJ57_01710).
  Nicotinamide D-ribonucleotide => Nicotinate D-ribonucleotide. Nicotinamide D-ribonucleotide + H2O <=> Nicotinate D-ribonucleotide + Ammonia (R02322, EC 3.5.1.42). Catalysed by nicotinamide-nucleotide amidase: AYJ57_01875.
  Nicotinamide D-ribonucleotide => Nicotinamide-beta-riboside. Nicotinamide D-ribonucleotide + H2O <=> Nicotinamide-beta-riboside + Orthophosphate (R02323, EC 3.1.3.5). Catalysed by 5'/3'-nucleotidase: AYJ57_11925; 5'-nucleotidase / UDP-sugar diphosphatase: AYJ57_10325.
  Nicotinamide-beta-riboside <=> Nicotinamide. Nicotinamide-beta-riboside + Orthophosphate <=> Nicotinamide + alpha-D-Ribose 1-phosphate (R02294, EC 2.4.2.1). Catalysed by purine-nucleoside phosphorylase: AYJ57_04490.

The pathway described above: Nicotinate and nicotinamide metabolism - Salipiger sp. CCB-MM3
KEGG pathway yan00760
Class: Metabolism > Metabolism of cofactors and vitamins

## Modules complete in this genome
  NAD biosynthesis, aspartate => quinolinate => NAD (M00115)
